Interferon signaling in tuberculosis
Organism: Sus scrofa. WikiPathways WP4197.
This pathway was inferred from Homo sapiens pathway WP4197.gpml (WP4197_r142094) with a 91.0% conversion rate.
Classified as: tuberculosis; immune response pathway

This pathway diagram is derived from Figure 6c in "The human immune response to tuberculosis and its treatment: a view from the blood" (PMID: 25703554, PMC4368415).
Proteins on this pathway have targeted assays available via the CPTAC Assay Portal.

How the pathway is wired (the order is not curated; it follows the arrows of the diagram):
1. IFNa/IFNb leads to IFNAR1
2. IFNAR1 leads to TYK2
3. TYK2 leads to IFNAR1
4. TYK2 leads to STAT1
5. STAT1 leads to (STAT1, STAT2)
6. IFNG leads to IFNGR1
7. IFNGR1 leads to JAK1
8. JAK1 leads to JAK2
9. JAK1 leads to STAT1
10. JAK2 leads to STAT1
11. STAT1 leads to STAT1
12. STAT1 leads to (IRF1, PSMB8, IRF9, TAP1, IFI35, IFITM3)
13. IFNAR2 leads to JAK1
14. JAK1 leads to STAT2
15. STAT2 leads to (STAT1, STAT2)
16. IFNGR2 -- JAK2
17. JAK1 leads to SOCS1
18. JAK2 leads to SOCS1
19. PTPN2 inhibits JAK1
20. PTPN2 inhibits STAT1
21. PTPN2 inhibits STAT2
22. PTPN2 [nucleus] -- STAT1
23. (DRIP150, STAT1, STAT2) -- IRF9 [nucleus]
24. (DRIP150, STAT1, STAT2) leads to (IRF9, PSMB8, OAS1, MX1, GIP2, IFITM3, IFIT1, IFI35, GIP3)
25. PIAS1 [nucleus] inhibits STAT1

Members (22): IRF9, IFNG, PSMB8, OAS1, MX1, IRF1, SOCS1, STAT1, PIAS1, IFITM3, IFNGR1, PTPN2, TAP1, IFI35, IFIT1, TYK2, JAK1, STAT2, JAK2, IFNGR2, IFNAR1, IFNAR2

Diagram labels: Legend; Highly expressed in tuberculosis
References:
- Cliff JM et al. (2013) Distinct phases of blood gene expression pattern through tuberculosis treatment reflect modulation of the humoral immune response. J Infect Dis. PMID 22872737
- Bloom CI et al. (2013) Transcriptional blood signatures distinguish pulmonary tuberculosis, pulmonary sarcoidosis, pneumonias and lung cancers. PLoS One. PMID 23940611
- Cliff JM et al. (2015) The human immune response to tuberculosis and its treatment: a view from the blood. Immunol Rev. PMID 25703554
- Berry MP et al. (2010) An interferon-inducible neutrophil-driven blood transcriptional signature in human tuberculosis. Nature. PMID 20725040